RAD9B: predicted functional interactions
Reactome functional interaction network. Organism: Homo sapiens.

RAD9B has a predicted functional interaction (classifier score) with HUS1B (0.89), MMS22L (0.92), PDS5A (0.88), PMS1 (0.91), SFR1 (0.90), SWI5 (0.90).